Pathway: Glycosphingolipid biosynthesis - ganglio series - Mesitornis unicolor (brown roatelo)
KEGG pathway mui00604
Organism: Mesitornis unicolor (brown roatelo) (Eukaryotes > Animals > Birds > other Neoaves)
Genes are placed on KEGG's reference pathway by orthology. The organism may not use every step.
Class: Metabolism > Glycan biosynthesis and metabolism

Glycosphingolipid biosynthesis, ganglio series, LacCer => GT3 (module M00069, complete in this genome):
(1) Lactosylceramide => GM3. CMP-N-acetylneuraminate + Lactosylceramide <=> CMP + GM3 (R05937, EC 2.4.3.9). Catalysed by lactosylceramide alpha-2,3-sialyltransferase (sialyltransferase 9): ST3GAL5 (104537111).
(2) GM3 => GD3. Reaction R05940. No gene is listed for this step.
(3) GD3 => GT3. CMP-N-acetylneuraminate + GD3 <=> CMP + GT3 (R05947, EC 2.4.3.8). Catalysed by alpha-N-acetyl-neuraminate alpha-2,8-sialyltransferase (sialyltransferase 8E): 104537454, ST8SIA5 (104538671).

Further reactions:
  Asialo-GM1 => GM1b. CMP-N-acetylneuraminate + Asialo-GM1 <=> CMP + GM1b (R05957, EC 2.4.3.2). Catalysed by beta-galactoside alpha-2,3-sialyltransferase (sialyltransferase 4A): ST3GAL1 (104548163).
  GM1b => GD1c. CMP-N-acetylneuraminate + GM1b <=> CMP + GD1c (R05958). Catalysed by alpha-N-acetyl-neuraminate alpha-2,8-sialyltransferase (sialyltransferase 8E): 104537454, ST8SIA5.
  GM1b => GD1a. CMP-N-acetylneuraminate + GM1b <=> CMP + GD1a (R05959, EC 2.4.3.7). Catalysed by N-acetylgalactosaminide alpha-2,6-sialyltransferase (sialyltransferase 7C): ST6GALNAC3 (104533938); N-acetylgalactosaminide alpha-2,6-sialyltransferase (sialyltransferase 7D): ST6GALNAC4 (104541632); N-acetylgalactosaminide alpha-2,6-sialyltransferase (sialyltransferase 7E): ST6GALNAC5 (104541143); N-acetylgalactosaminide alpha-2,6-sialyltransferase (sialyltransferase 7F): ST6GALNAC6 (104547398).
  GM1 => GD1a. CMP-N-acetylneuraminate + GM1 <=> CMP + GD1a (R05942, EC 2.4.3.2). Catalysed by beta-galactoside alpha-2,3-sialyltransferase (sialyltransferase 4A): ST3GAL1.
  GD1a => GT1a. CMP-N-acetylneuraminate + GD1a <=> CMP + GT1a (R05943, EC 2.4.3.-). Catalysed by alpha-N-acetyl-neuraminate alpha-2,8-sialyltransferase (sialyltransferase 8E): 104537454, ST8SIA5.
  GD1a => GT1aalpha. CMP-N-acetylneuraminate + GD1a <=> CMP + GT1aalpha (R05945). Catalysed by N-acetylgalactosaminide alpha-2,6-sialyltransferase (sialyltransferase 7F): ST6GALNAC6.
  GM1 => GM2. GM1 + H2O <=> GM2 + D-Galactose (R06010, EC 3.2.1.23). Catalysed by beta-galactosidase: 104547980.
  GM2 => GM3. GM2 + H2O <=> GM3 + N-Acetyl-D-galactosamine (R06004, EC 3.2.1.52). Catalysed by hexosaminidase: HEXA (104539419), HEXB (104547842).
  GD1b => GT1b. CMP-N-acetylneuraminate + GD1b <=> CMP + GT1b (R05949, EC 2.4.3.2). Catalysed by beta-galactoside alpha-2,3-sialyltransferase (sialyltransferase 4A): ST3GAL1.
  GT1b => GQ1b. CMP-N-acetylneuraminate + GT1b <=> CMP + GQ1b (R05950, EC 2.4.99.-). Catalysed by alpha-N-acetyl-neuraminate alpha-2,8-sialyltransferase (sialyltransferase 8E): 104537454, ST8SIA5.
  GT1b => GQ1balpha. CMP-N-acetylneuraminate + GT1b <=> CMP + GQ1balpha (R05951). Catalysed by N-acetylgalactosaminide alpha-2,6-sialyltransferase (sialyltransferase 7F): ST6GALNAC6.

Other genes on the map:
  SLC33A1 (104540122): acetyl-coenzyme A transporter 1 [K03372; EC 2.3.1.-]

Modules complete in this genome:
  Glycosphingolipid biosynthesis, ganglio series, LacCer => GT3 (M00069)
